NAD(+) biosynthesis in Aeromonas cavernicola

Class: Cofactor biosynthesis. Proteins placed by automatic annotation (unreviewed entries).

Sub-pathway: iminoaspartate from L-aspartate (dehydrogenase route)
Step 1 of 1: aspartate dehydrogenase (EC 1.4.1.21). Genes: nadX (CUC53_01250, A0A2H9U9F3)
  L-aspartate + NADP(+) + H2O = oxaloacetate + NH4(+) + NADPH + H(+) [RHEA:11784]
  L-aspartate + NAD(+) + H2O = oxaloacetate + NH4(+) + NADH + H(+) [RHEA:11788]

Sub-pathway: iminoaspartate from L-aspartate (oxidase route)
Step 1 of 1: L-aspartate oxidase (EC 1.4.3.16). Genes: CUC53_06135 (A0A2H9U6M6)
  L-aspartate + O2 = iminosuccinate + H2O2 [RHEA:25876]

Sub-pathway: nicotinate D-ribonucleotide from nicotinate
Step 1 of 1: nicotinate phosphoribosyltransferase (EC 6.3.4.21). Genes: pncB (CUC53_14450, A0A2H9U245)
  5-phospho-alpha-D-ribose 1-diphosphate + nicotinate + ATP + H2O = nicotinate beta-D-ribonucleotide + ADP + phosphate + diphosphate [RHEA:36163]

Sub-pathway: deamido-NAD(+) from nicotinate D-ribonucleotide
Step 1 of 1: nicotinate-nucleotide adenylyltransferase (EC 2.7.7.18). Genes: nadD (CUC53_08735, A0A2H9U590)
  nicotinate beta-D-ribonucleotide + ATP + H(+) = deamido-NAD(+) + diphosphate [RHEA:22860]

Sub-pathway: NAD(+) from deamido-NAD(+) (L-Gln route)
Step 1 of 1: NAD(+) synthase (glutamine-hydrolyzing) (EC 6.3.5.1). Genes: nadE (CUC53_10735, A0A2H9U435)
  deamido-NAD(+) + L-glutamine + ATP + H2O = L-glutamate + AMP + diphosphate + NAD(+) + H(+) [RHEA:24384]

Not placed at a step:
Other members. Genes: CUC53_12120 (A0A2H9U3D4), CUC53_04880 (A0A2H9U795)
